Lyases: carbon-carbon lyases (EC 4.1) in the metabolic network bigg_iJN1463 of Pseudomonas putida (strain ATCC 47054 / DSM 6125 / CFBP 8728 / NCIMB 11950 / KT2440)

- Glyoxalate carboligase (GLXCL): H(+) + 2 glyoxylate => CO2 + 2-hydroxy-3-oxopropanoate [cytoplasm]. Genes: PP_4297. EC 4.1.1.47
- Oxaloacetate decarboxylase (OAADC): H(+) + oxaloacetate => CO2 + pyruvate [cytoplasm]. Genes: PP_1024. EC 4.1.1.112, 4.1.3.17, 1.1.1.38, 1.1.1.40
- Oxoarginine decarboxylase (OARGDC): 5-guanidino-2-oxopentanoate + H(+) => CO2 + 4-guanidinobutanal [cytoplasm]. Genes: PP_3723 or PP_1394. EC 4.1.1.75
- 4 oxalcitromalate aldolase (OCAALD): 4-oxalcitromalate => pyruvate + oxaloacetate [cytoplasm]. Genes: PP_2514. EC 4.1.3.17
- Ornithine Decarboxylase (ORNDC): H(+) + L-ornithine => putrescine + CO2 [cytoplasm]. Genes: PP_0864. EC 4.1.1.17
- Phosphoenolpyruvate carboxylase (PPC): CO2 + phosphoenolpyruvate + H2O => H(+) + oxaloacetate + phosphate [cytoplasm]. Genes: PP_1505. EC 4.1.1.31
- Phosphopantothenoylcysteine decarboxylase (PPCDC): H(+) + N-[(R)-4-phosphopantothenoyl]-L-cysteine => CO2 + (R)-4'-phosphopantetheine [cytoplasm]. Genes: PP_5285. EC 4.1.1.36
- Phosphoenolpyruvate carboxykinase (PPCK): ATP + oxaloacetate => ADP + CO2 + phosphoenolpyruvate [cytoplasm]. Genes: PP_0253. EC 4.1.1.49
- Phosphatidylserine decarboxylase (n-C12:0) (PSD120): 2 H(+) + Phosphatidylserine (didodecanoyl, n-C12:0) => 1,2-didodecanoyl-sn-glycero-3-phosphoethanolamine + CO2 [cytoplasm]. Genes: PP_4908. EC 4.1.1.65
- Phosphatidylserine decarboxylase (n-C16:1) (PSD161): 2 H(+) + Phosphatidylserine (dihexadec-9-enoyl, n-C16:1) => CO2 + Phosphatidylethanolamine (dihexadec-9enoyl, n-C16:1) [cytoplasm]. Genes: PP_4908. EC 4.1.1.65
- Phosphatidylserine decarboxylase (n-C18:1) (PSD181): 2 H(+) + Phosphatidylserine (dioctadec-11-enoyl, n-C18:1) => CO2 + Phosphatidylethanolamine (dioctadec-11-enoyl, n-C18:1) [cytoplasm]. Genes: PP_4908. EC 4.1.1.65
- Threonine aldolase (THRA): L-threonine <=> glycine + acetaldehyde [cytoplasm]. Genes: PP_0321. EC 4.1.2.48
- Uroporphyrinogen decarboxylase (uroporphyrinogen III) (UPPDC1): 4 H(+) + uroporphyrinogen III => 4 CO2 + coproporphyrinogen III [cytoplasm]. Genes: PP_5074. EC 4.1.1.37
- Phenylpyruvate decarboxylase (PPYRDC): H(+) + 3-phenylpyruvate => CO2 + 2-phenylacetaldehyde [cytoplasm]. EC 4.1.1.43
- Cyclic pyranopterin monophosphate synthase (CPMPS): GTP + H2O => cyclic pyranopterin phosphate + diphosphate [cytoplasm]. Genes: (PP_4597 and PP_1292) or (PP_1292 and PP_2482) or (PP_1292 and PP_1969). EC 4.1.99.18
- Hydroxymethylglutaryl-CoA lyase (HMGL): (3S)-3-hydroxy-3-methylglutaryl-CoA => acetyl-CoA + acetoacetate [cytoplasm]. Genes: PP_3540. EC 4.1.3.4
- 4-hydroxy-2-oxopentanoate aldolase(p-xylene) (HOPNTAL2): 4-Hydroxy-2-oxohexanoic acid => pyruvate + propanal [cytoplasm]. Genes: pWW0_092. EC 4.1.3.39, 4.1.3.43
- Indole-3-glycerol-phosphate synthase (IGPS): 1-(2-carboxyphenylamino)-1-deoxy-D-ribulose 5-phosphate + H(+) => CO2 + (1S,2R)-1-C-(indol-3-yl)glycerol 3-phosphate + H2O [cytoplasm]. Genes: PP_0422. EC 4.1.1.48
- Malonyl-ACP decarboxylase (MACPD): carboxyacetyl-[acyl-carrier protein] => CO2 + Acetyl-[pcp] [cytoplasm]. Genes: PP_4175. EC 4.1.1.87
- Methylisocitrate lyase (MCITL2): (2S,3R)-3-hydroxybutane-1,2,3-tricarboxylate <=> pyruvate + succinate [cytoplasm]. Genes: PP_2334. EC 4.1.3.30
- Phosphatidylserine decarboxylase (n-C16:0) (PSD160): 2 H(+) + Phosphatidylserine (dihexadecanoyl, n-C16:0) => CO2 + 1,2-dihexadecanoyl-sn-glycero-3-phosphoethanolamine [cytoplasm]. Genes: PP_4908. EC 4.1.1.65
- Phosphatidylserine decarboxylase (n-C18:0) (PSD180): 2 H(+) + Phosphatidylserine (dioctadecanoyl, n-C18:0) => 1,2-distearoylphosphatidylethanolamine + CO2 [cytoplasm]. Genes: PP_4908. EC 4.1.1.65
- 4-CARBOXYMUCONOLACTONE-DECARBOXYLASE-RXN (4CMLCL_kt): 4-Carboxymuconolactone => CO2 + (4,5-dihydro-5-oxofuran-2-yl)-acetate [cytoplasm]. Genes: PP_3648 or PP_1381. EC 4.1.1.44
- Dihydroneopterin aldolase (DHNPA_1): a 7,8-dihydroneopterin => 6-hydroxymethyl-7,8-dihydropterin + glycolaldehyde [cytoplasm]. Genes: PP_0392. EC 4.1.2.25
- 4 oxalocrotonate decarboxylase p xylene (4OD2): 2-oxo-5-methyl-cis-muconate => CO2 + 2-Hydroxy-cis-hex-2,4-dienoate [cytoplasm]. Genes: pWW0_091. EC 4.1.1.77
- Anthranilate synthase 2 (ANS2): chorismate + NH4(+) => anthranilate + H(+) + pyruvate + H2O [cytoplasm]. Genes: PP_0420 and PP_0417. EC 4.1.3.27
- Carboxynorspermidine decarboxylase (CSPMDDC): Carboxyspermidine => spermidine + CO2 [cytoplasm]. Genes: PP_2929. EC 4.1.1.96
- 2-dehydro-3-deoxy-phosphogluconate aldolase (EDA): 2-dehydro-3-deoxy-6-phospho-D-gluconate + 2 H(+) => glyceraldehyde 3-phosphate + pyruvate [cytoplasm]. Genes: PP_1024. EC 4.1.2.14
- Fructose-bisphosphate aldolase (FBA): beta-D-fructose 1,6-bisphosphate + 2 H(+) <=> glyceraldehyde 3-phosphate + dihydroxyacetone phosphate [cytoplasm]. Genes: PP_4960. EC 4.1.2.13
- Orotidine-5'-phosphate decarboxylase (OMPDC): orotidine 5'-phosphate + H(+) => UMP + CO2 [cytoplasm]. Genes: PP_1815. EC 4.1.1.23
- Enoyl CoA hydratasealdolase (COCOAHA): (E)-4-coumaroyl-CoA + H2O => acetyl-CoA + 4-hydroxybenzaldehyde [cytoplasm]. Genes: PP_3358. EC 4.1.2.61
- Isocitrate lyase (ICL): isocitrate(3-) => succinate + glyoxylate [cytoplasm]. Genes: PP_4116. EC 4.1.3.1
- 4-hydroxy-2-oxopentanoate aldolase (HOPNTAL): 4-hydroxy-2-oxopentanoic acid => H(+) + pyruvate + acetaldehyde [cytoplasm]. Genes: pWW0_092. EC 4.1.3.39
- Octaprenyl-hydroxybenzoate decarboxylase (OPHBDC): 3-Octaprenyl-4-hydroxybenzoate + H(+) => 2-Octaprenylphenol + CO2 [cytoplasm]. Genes: PP_0548 or PP_5213. EC 4.1.1.98
- L-Tryptophan decarboxy-lyase (LTDCL): L-tryptophan + H(+) => CO2 + tryptamine [cytoplasm]. Genes: PP_2552. EC 4.1.1.28
- Lysine decarboxylase (LYSDC): L-lysine + H(+) => CO2 + cadaverine [cytoplasm]. Genes: PP_4140. EC 4.1.1.18
- Diaminopimelate decarboxylase (DAPDC): H(+) + meso-2,6-diaminopimelate => L-lysine + CO2 [cytoplasm]. Genes: PP_5227 or PP_2077. EC 4.1.1.20
- 3,4-Dihydroxy-2-butanone-4-phosphate synthase (DB4PS): D-ribulose 5-phosphate + H(+) => 2-hydroxy-3-oxobutyl phosphate + formate [cytoplasm]. Genes: PP_3813 or PP_0516 or PP_0530. EC 4.1.99.12
- Enoyl coa hydratasealdolase (FCOAHA): feruloyl-CoA + H2O => acetyl-CoA + 4 H(+) + vanillin [cytoplasm]. Genes: PP_3358. EC 4.1.2.41
- 6-carboxy-5,6,7,8-tetrahydropterin synthase (CPH4S): 7,8-dihydroneopterin 3'-triphosphate + H2O => 2 H(+) + 6-carboxy-5,6,7,8-tetrahydropterin + triphosphate + acetaldehyde [cytoplasm]. Genes: PP_2341. EC 4.1.2.50
- 3-Hydroxy-L-tyrosine carboxy-lyase (3HLYTCL): L-dopa + H(+) => CO2 + dopamine [cytoplasm]. Genes: PP_2552. EC 4.1.1.28
- 4-aminobenzoate synthase (ADCL): 4-amino-4-deoxychorismate => H(+) + pyruvate + 4-aminobenzoate [cytoplasm]. Genes: PP_1917. EC 4.1.3.38
- Anthranilate synthase (ANS): chorismate + L-glutamine => anthranilate + H(+) + pyruvate + L-glutamate [cytoplasm]. Genes: PP_0420 and PP_0417. EC 4.1.3.27
- Arginine decarboxylase (ARGDCpp): H(+) + L-arginine => CO2 + agmatine [periplasmic space]. Genes: PP_0567. EC 4.1.1.19
- Arginine decarboxylase (ARGDC): H(+) + L-arginine => CO2 + agmatine [cytoplasm]. Genes: PP_0567. EC 4.1.1.19
- Chorismate pyruvate lyase (CHRPL): chorismate => 4-hydroxybenzoate + pyruvate [cytoplasm]. Genes: PP_5317. EC 4.1.3.40
- L-cysteine sulfinic acid desulfurase (CYSSADS): 3-sulfino-L-alanine + H(+) => L-alanine + sulfur dioxide [cytoplasm]. Genes: PP_1529. EC 4.1.1.12, 4.4.1.1
